A KEGG organism pathway
Organism: Leptospira interrogans serovar Copenhageni (Prokaryotes > Bacteria > Spirochaetota > Leptospira)
Derived from the reference map by orthology, which does not show that the pathway is active here.

Genes:
- pnpA (LIC_12701): polyribonucleotide nucleotidyltransferase [K00962; EC 2.7.7.8]
- ruvC (LIC_12885): putative holliday junction endodeoxyribonuclease protein [K01159; EC 3.1.21.10]
- dnaB (LIC_12109): replicative DNA helicase [K02314; EC 5.6.2.3]
- dnaC (LIC_13165): DNA replication protein DnaC [K02315]
- dnaG (LIC_11702): DNA primase [K02316; EC 2.7.7.101]
- polA (LIC_10586): DNA polymerase I [K02335; EC 2.7.7.7]
- dnaE (LIC_10222): DNA polymerase III alpha subunit [K02337; EC 2.7.7.7]
- dnaN (LIC_10002): DNA polymerase III beta subunit [K02338; EC 2.7.7.7]
- LIC_10014: conserved hypothetical protein [K02340; EC 2.7.7.7]
- dnaX (LIC_13474): DNA polymerase III gamma subunit [K02343; EC 2.7.7.7]
- LIC_13497: DNA polymerase III subunit-related protein [K02343; EC 2.7.7.7]
- LIC_10564: single-strand DNA-binding protein [K03111]
- ssb (LIC_12112): single-stranded DNA binding protein [K03111]
- ruvA (LIC_11148): DNA helicase subunit A [K03550]
- ruvB (LIC_12811): holliday junction DNA helicase protein [K03551; EC 5.6.2.4]
- recA (LIC_11745): recombinase A [K03553]
- recD (LIC_12685): exodeoxyribonuclease v alpha chain [K03581; EC 3.1.11.5]
- recB (LIC_12686): exodeoxyribonuclease V beta chain [K03582; EC 3.1.11.5]
- recC (LIC_12688): exodeoxyribonuclease v gamma chain [K03583; EC 3.1.11.5]
- recO (LIC_12104): RecO [K03584]
- recF (LIC_10003): DNA repair and genetic recombination protein [K03629]
- recN (LIC_11620): DNA repair protein [K03631]
- LIC_12689: ATP-dependent DNA helicase [K03654; EC 5.6.2.4]
- recQ (LIC_12961): ATP-dependent DNA helicase [K03654; EC 5.6.2.4]
- LIC_13150: ATP-dependent DNA helicase protein [K03655; EC 5.6.2.4]
- LIC_10420: DNA helicase II [K03657; EC 5.6.2.4]
- uvrD (LIC_11624): ATP-dependent DNA helicase [K03657; EC 5.6.2.4]
- uvrD2 (LIC_11732): atp-dependent DNA helicase [K03657; EC 5.6.2.4]
- LIC_12588: ATP-dependent DNA helicase [K03657; EC 5.6.2.4]
- priA (LIC_11551): primosomal protein N' [K04066; EC 5.6.2.4]
- recR (LIC_13476): RecR [K06187]
- recJ (LIC_11066): single-stranded DNA exonuclease [K07462; EC 3.1.-.-]

Name of this pathway: Homologous recombination - Leptospira interrogans serovar Copenhageni
KEGG pathway lic03440
Class: Genetic Information Processing > Replication and repair
